Auxin signalling

Organism: Oryza meyeriana var. granulata
Source: Plant Reactome R-OGR-5608118; GO: auxin-activated signaling pathway (GO:0009734)

Inferred computationally, by protein orthology, from the curated rice pathway; names of forms and residue numbers follow that pathway's proteins.

Parent pathway: Hormone signaling, transport, and metabolism; Regulation of seed size

Steps (the source gives no order; links and order are inferred where one step's product is used by another):

(1) TIRI-IAA-AUX/IAA interaction (Auxin binds TIR1 and Aux/IAA)
Equation: IAA + AUX/IAA protein + TIR1/AFB like → TIR1-IAA-AUX/IAA complex
Takes place in: nucleoplasm
Where:
  IAA = indole-3-acetic acid
  AUX/IAA protein = any of Homologues of IAA/AUX (LOC_Os06g22870), Homologues of OsIAA10 - Auxin-responsive Aux/IAA gene family member (LOC_OS02G57250), Homologues of OsIAA11, Homologues of OsIAA18 - Auxin-responsive Aux/IAA gene family member (LOC_OS05G44810), Homologues of OsIAA19 - Auxin-responsive Aux/IAA gene family member (LOC_OS05G48590), Homologues of OsIAA4 - Auxin-responsive Aux/IAA gene family member (LOC_OS01G18360)
  Homologues of IAA/AUX (LOC_Os06g22870) = any of GrLcomp79037_c0_seq1, GrLcomp58298_c0_seq1, GrLcomp62615_c0_seq1, GrLcomp75707_c0_seq2, GrLcomp75707_c0_seq1, GrLcomp117880_c0_seq1, GrLcomp75861_c0_seq1
  Homologues of OsIAA10 - Auxin-responsive Aux/IAA gene family member (LOC_OS02G57250) = any of GrLcomp127741_c0_seq1, GrLcomp62157_c0_seq1
  Homologues of OsIAA11 = any of GrLcomp101197_c0_seq7, GrLcomp101197_c0_seq4, GrLcomp107057_c0_seq9, GrLcomp101197_c0_seq5, GrLcomp101197_c0_seq8, GrLcomp107057_c0_seq7
  Homologues of OsIAA18 - Auxin-responsive Aux/IAA gene family member (LOC_OS05G44810) = any of GrLcomp98428_c0_seq1, GrLcomp98428_c0_seq3, GrLcomp96783_c0_seq2, GrLcomp92166_c0_seq1, GrLcomp92166_c0_seq2, GrLcomp96783_c0_seq4, GrLcomp98428_c0_seq4, GrLcomp96783_c0_seq1, GrLcomp98428_c0_seq2, GrLcomp99983_c0_seq2, GrLcomp96783_c0_seq3, GrLcomp99983_c0_seq1
  Homologues of OsIAA19 - Auxin-responsive Aux/IAA gene family member (LOC_OS05G48590) = any of GrLcomp79037_c0_seq1, GrLcomp58298_c0_seq1, GrLcomp62615_c0_seq1, GrLcomp75707_c0_seq2, GrLcomp75707_c0_seq1, GrLcomp117880_c0_seq1, GrLcomp75861_c0_seq1
  Homologues of OsIAA4 - Auxin-responsive Aux/IAA gene family member (LOC_OS01G18360) = any of GrLcomp92834_c0_seq2, GrLcomp92834_c0_seq1, GrLcomp89880_c0_seq1, GrLcomp98428_c0_seq5, GrLcomp98310_c0_seq1, GrLcomp101597_c0_seq1, GrLcomp101597_c0_seq2
  TIR1/AFB like = any of Homologues of AFB like (LOC_Os03g08850), Homologues of TIR1
  Homologues of AFB like (LOC_Os03g08850) = any of GrLcomp83837_c0_seq3, GrLcomp85649_c0_seq1, GrLcomp83837_c0_seq1, GrLcomp90832_c0_seq1
  Homologues of TIR1 = any of GrLcomp89121_c0_seq1, GrLcomp104879_c0_seq1, GrLcomp91443_c1_seq1, GrLcomp100407_c0_seq1, GrLcomp83924_c0_seq1, GrLcomp76750_c0_seq1, GrLcomp81588_c0_seq1, GrLcomp75249_c0_seq2, GrLcomp75249_c0_seq1, GrLcomp34574_c0_seq1
  TIR1-IAA-AUX/IAA complex = complex of AUX/IAA protein, TIR1/AFB like, IAA
Followed by: step 2

(2) Ubiquitination and degradation of AUX/IAA
Inputs: TIR1-IAA-AUX/IAA complex
Takes place in: nucleoplasm

(3) ARF inactivation by AUX/IAA
Equation: ARF + AUX/IAA protein → AUX/IAA-ARF complex
Takes place in: nucleoplasm
Where:
  ARF = any of Homologues of ARF (LOC_Os11g32110), Homologues of ARF (LOC_Os10g33940), Homologues of ARF (LOC_Os06g46410), Homologues of ARF (LOC_Os06g09660), Homologues of ARF15, Homologues of ARF (LOC_Os05g43920), Homologues of auxin response factor (LOC_OS01G70270), Homologues of auxin response factor 7 (LOC_OS02G35140)
  Homologues of ARF (LOC_Os11g32110) = any of GrLcomp102623_c0_seq6, GrLcomp102623_c0_seq1, GrLcomp102623_c0_seq2, GrLcomp97334_c3_seq2, GrLcomp102623_c0_seq3, GrLcomp102623_c0_seq9, GrLcomp102623_c0_seq5, GrLcomp102623_c0_seq7, GrLcomp102623_c0_seq10, GrLcomp97334_c3_seq1, GrLcomp98727_c0_seq1, GrLcomp93810_c0_seq1, GrLcomp98727_c0_seq2, GrLcomp102623_c0_seq4, GrLcomp93810_c0_seq2, GrLcomp102623_c0_seq8
  Homologues of ARF (LOC_Os10g33940) = any of GrLcomp91717_c0_seq1, GrLcomp98799_c0_seq4, GrLcomp98799_c0_seq1, GrLcomp98799_c0_seq5, GrLcomp91717_c0_seq2, GrLcomp98799_c0_seq2, GrLcomp98799_c0_seq3
  Homologues of ARF (LOC_Os06g46410) = any of GrLcomp91151_c0_seq1, GrLcomp107761_c0_seq1, GrLcomp96359_c0_seq1, GrLcomp104454_c0_seq1, GrLcomp107761_c0_seq2
  Homologues of ARF (LOC_Os06g09660) = any of GrLcomp109675_c2_seq8, GrLcomp109922_c1_seq6, GrLcomp84693_c0_seq1, GrLcomp109675_c2_seq9, GrLcomp109922_c1_seq2, GrLcomp109922_c1_seq5, GrLcomp109675_c2_seq1, GrLcomp109675_c2_seq4, GrLcomp109922_c1_seq3, GrLcomp109675_c2_seq2, GrLcomp109922_c1_seq4, GrLcomp109922_c1_seq1, GrLcomp109675_c2_seq6, GrLcomp109675_c2_seq3, GrLcomp109675_c2_seq7, GrLcomp109922_c1_seq9, GrLcomp85886_c0_seq1, GrLcomp109675_c2_seq5
  Homologues of ARF15 = any of GrLcomp108150_c0_seq3, GrLcomp109941_c0_seq10, GrLcomp109896_c1_seq4, GrLcomp109941_c0_seq9, GrLcomp109941_c0_seq6, GrLcomp104981_c0_seq2, GrLcomp104981_c0_seq1, GrLcomp109941_c0_seq7, GrLcomp109896_c1_seq2, GrLcomp104981_c0_seq3, GrLcomp109941_c0_seq11, GrLcomp109941_c0_seq4, GrLcomp109941_c0_seq1, GrLcomp109941_c0_seq3, GrLcomp108150_c0_seq1, GrLcomp109941_c0_seq2, GrLcomp109941_c0_seq12, GrLcomp109941_c0_seq8, GrLcomp109896_c1_seq1, GrLcomp109941_c0_seq5, GrLcomp108150_c0_seq2, GrLcomp109896_c1_seq3
  Homologues of ARF (LOC_Os05g43920) = any of GrLcomp108150_c0_seq4, GrLcomp97123_c0_seq1
  Homologues of auxin response factor (LOC_OS01G70270) = any of GrLcomp102623_c0_seq6, GrLcomp102623_c0_seq1, GrLcomp102623_c0_seq2, GrLcomp97334_c3_seq2, GrLcomp102623_c0_seq3, GrLcomp102623_c0_seq9, GrLcomp102623_c0_seq5, GrLcomp102623_c0_seq7, GrLcomp102623_c0_seq10, GrLcomp97334_c3_seq1, GrLcomp98727_c0_seq1, GrLcomp93810_c0_seq1, GrLcomp98727_c0_seq2, GrLcomp102623_c0_seq4, GrLcomp93810_c0_seq2, GrLcomp102623_c0_seq8
  Homologues of auxin response factor 7 (LOC_OS02G35140) = any of GrLcomp107619_c0_seq1, GrLcomp109568_c0_seq1, GrLcomp109568_c0_seq6, GrLcomp109568_c0_seq5, GrLcomp109568_c0_seq2, GrLcomp109568_c0_seq3, GrLcomp105075_c0_seq1, GrLcomp109777_c0_seq1, GrLcomp109777_c0_seq2, GrLcomp109568_c0_seq4, GrLcomp109777_c0_seq3, GrLcomp109777_c0_seq4, GrLcomp109777_c0_seq5
  AUX/IAA-ARF complex = complex of ARF, AUX/IAA protein

(4) ROP activation
Equation: ROP-GDP (LOC_Os02g02840-GDP) → ROP-GTP (LOC_Os02g02840-GTP)
Takes place in: cytosol
Activated by: Homologues of SPK1 like (LOC_Os03g21080)
Where:
  ROP-GDP (LOC_Os02g02840-GDP) = complex of Homologues of ROP 6 like (LOC_Os02g02840), GDP
  Homologues of ROP 6 like (LOC_Os02g02840) = any of GrLcomp93522_c0_seq3, GrLcomp107576_c0_seq6, GrLcomp93522_c0_seq1, GrLcomp93522_c0_seq2, GrLcomp107576_c0_seq2, GrLcomp107576_c0_seq1
  ROP-GTP (LOC_Os02g02840-GTP) = complex of Homologues of ROP 6 like (LOC_Os02g02840), GTP
  Homologues of SPK1 like (LOC_Os03g21080) = any of GrLcomp91783_c0_seq1, GrLcomp62645_c0_seq1

Members (139): GrLcomp100407_c0_seq1, GrLcomp101197_c0_seq4, GrLcomp101197_c0_seq5, GrLcomp101197_c0_seq7, GrLcomp101197_c0_seq8, GrLcomp101597_c0_seq1, GrLcomp101597_c0_seq2, GrLcomp102623_c0_seq1, GrLcomp102623_c0_seq10, GrLcomp102623_c0_seq2, GrLcomp102623_c0_seq3, GrLcomp102623_c0_seq4, GrLcomp102623_c0_seq5, GrLcomp102623_c0_seq6, GrLcomp102623_c0_seq7, GrLcomp102623_c0_seq8, GrLcomp102623_c0_seq9, GrLcomp104454_c0_seq1, GrLcomp104879_c0_seq1, GrLcomp104981_c0_seq1, GrLcomp104981_c0_seq2, GrLcomp104981_c0_seq3, GrLcomp105075_c0_seq1, GrLcomp107057_c0_seq7, GrLcomp107057_c0_seq9, GrLcomp107576_c0_seq1, GrLcomp107576_c0_seq2, GrLcomp107576_c0_seq6, GrLcomp107619_c0_seq1, GrLcomp107761_c0_seq1, GrLcomp107761_c0_seq2, GrLcomp108150_c0_seq1, GrLcomp108150_c0_seq2, GrLcomp108150_c0_seq3, GrLcomp108150_c0_seq4, GrLcomp109568_c0_seq1, GrLcomp109568_c0_seq2, GrLcomp109568_c0_seq3, GrLcomp109568_c0_seq4, GrLcomp109568_c0_seq5, GrLcomp109568_c0_seq6, GrLcomp109675_c2_seq1, GrLcomp109675_c2_seq2, GrLcomp109675_c2_seq3, GrLcomp109675_c2_seq4, GrLcomp109675_c2_seq5, GrLcomp109675_c2_seq6, GrLcomp109675_c2_seq7, GrLcomp109675_c2_seq8, GrLcomp109675_c2_seq9, GrLcomp109777_c0_seq1, GrLcomp109777_c0_seq2, GrLcomp109777_c0_seq3, GrLcomp109777_c0_seq4, GrLcomp109777_c0_seq5, GrLcomp109896_c1_seq1, GrLcomp109896_c1_seq2, GrLcomp109896_c1_seq3, GrLcomp109896_c1_seq4, GrLcomp109922_c1_seq1, GrLcomp109922_c1_seq2, GrLcomp109922_c1_seq3, GrLcomp109922_c1_seq4, GrLcomp109922_c1_seq5, GrLcomp109922_c1_seq6, GrLcomp109922_c1_seq9, GrLcomp109941_c0_seq1, GrLcomp109941_c0_seq10, GrLcomp109941_c0_seq11, GrLcomp109941_c0_seq12, GrLcomp109941_c0_seq2, GrLcomp109941_c0_seq3, GrLcomp109941_c0_seq4, GrLcomp109941_c0_seq5, GrLcomp109941_c0_seq6, GrLcomp109941_c0_seq7, GrLcomp109941_c0_seq8, GrLcomp109941_c0_seq9, GrLcomp117880_c0_seq1, GrLcomp127741_c0_seq1, GrLcomp34574_c0_seq1, GrLcomp58298_c0_seq1, GrLcomp62157_c0_seq1, GrLcomp62615_c0_seq1, GrLcomp62645_c0_seq1, GrLcomp75249_c0_seq1, GrLcomp75249_c0_seq2, GrLcomp75707_c0_seq1, GrLcomp75707_c0_seq2, GrLcomp75861_c0_seq1, GrLcomp76750_c0_seq1, GrLcomp79037_c0_seq1, GrLcomp81588_c0_seq1, GrLcomp83837_c0_seq1, GrLcomp83837_c0_seq3, GrLcomp83924_c0_seq1, GrLcomp84693_c0_seq1, GrLcomp85649_c0_seq1, GrLcomp85886_c0_seq1, GrLcomp89121_c0_seq1, GrLcomp89880_c0_seq1, GrLcomp90832_c0_seq1, GrLcomp91151_c0_seq1, GrLcomp91443_c1_seq1, GrLcomp91717_c0_seq1, GrLcomp91717_c0_seq2, GrLcomp91783_c0_seq1, GrLcomp92166_c0_seq1, GrLcomp92166_c0_seq2, GrLcomp92834_c0_seq1, GrLcomp92834_c0_seq2, GrLcomp93522_c0_seq1, GrLcomp93522_c0_seq2, GrLcomp93522_c0_seq3, GrLcomp93810_c0_seq1, GrLcomp93810_c0_seq2, GrLcomp96359_c0_seq1, GrLcomp96783_c0_seq1, GrLcomp96783_c0_seq2, GrLcomp96783_c0_seq3, GrLcomp96783_c0_seq4, GrLcomp97123_c0_seq1, GrLcomp97334_c3_seq1, GrLcomp97334_c3_seq2, GrLcomp98310_c0_seq1, GrLcomp98428_c0_seq1, GrLcomp98428_c0_seq2, GrLcomp98428_c0_seq3, GrLcomp98428_c0_seq4, GrLcomp98428_c0_seq5, GrLcomp98727_c0_seq1, GrLcomp98727_c0_seq2, GrLcomp98799_c0_seq1, GrLcomp98799_c0_seq2, GrLcomp98799_c0_seq3, GrLcomp98799_c0_seq4, GrLcomp98799_c0_seq5, GrLcomp99983_c0_seq1, GrLcomp99983_c0_seq2